MapMan bin: Multi-process regulation > circadian clock system > morning element regulation
Species: Trochodendron aralioides
Database: MapMan bin assignment (PLAZA 5.0)
Identifier: 27.1.5
Parent bin: Multi-process regulation > circadian clock system
Child terms with annotated genes: Multi-process regulation > circadian clock system > morning element regulation > activation factor (LWD) (2); Multi-process regulation > circadian clock system > morning element regulation > activation factor (TCP20) (4); Multi-process regulation > circadian clock system > morning element regulation > repression factor (CHE) (3); Multi-process regulation > circadian clock system > morning element regulation > repression factor (TZP) (2)

Multi-process regulation > circadian clock system > morning element regulation > activation factor (LWD) (2):
TAR374G1430, TAR636G0637

Multi-process regulation > circadian clock system > morning element regulation > activation factor (TCP20) (4):
TAR374G0904 TAR371G0550 TAR629G0902 TAR622G0201

Multi-process regulation > circadian clock system > morning element regulation > repression factor (CHE) (3):
TAR371G1151, TAR622G0707, TAR629G0849

Multi-process regulation > circadian clock system > morning element regulation > repression factor (TZP) (2):
TAR633G1135, TAR362G0225
